Lipoprotein biosynthesis (signal peptide cleavage) in Pseudomonas azotoformans

Class: Protein modification. Proteins placed by automatic annotation (unreviewed entries).

Other members. Genes: lspA (BLL37_26020, A0A1V2JA85)
